EMBL GEMs Actinomadura madurae DSM 43067: Transport, Inner Membrane (part 2 of 2)
Organism: Actinomadura madurae DSM 43067
153 reactions and 125 genes.
The model file names no subsystems; reactions are grouped by the subsystem or pathway that their identifiers have in BiGG, VMH, KEGG or MetaCyc, so a group may be only a fragment of its pathway.

- ATP [cytosol] + H2O [cytosol] + 1,2-ditetradecanoyl-sn-glycerol 3-phosphate [cytosol] => ADP [cytosol] + H+ [cytosol] + Phosphate [cytosol] + 1,2-ditetradecanoyl-sn-glycerol 3-phosphate [periplasm]. Phosphatidate transport via ABC system (n-C14:0, periplasm), encoded by WP_075023183.1 or WP_075024157.1.
- ATP [cytosol] + H2O [cytosol] + 1,2-ditetradec-7-enoyl-sn-glycerol 3-phosphate [cytosol] => ADP [cytosol] + H+ [cytosol] + Phosphate [cytosol] + 1,2-ditetradec-7-enoyl-sn-glycerol 3-phosphate [periplasm]. Phosphatidate transport via ABC system (n-C14:1, periplasm), encoded by WP_075023183.1 or WP_075024157.1.
- ATP [cytosol] + H2O [cytosol] + 1,2-dihexadecanoyl-sn-glycerol 3-phosphate [cytosol] => ADP [cytosol] + H+ [cytosol] + Phosphate [cytosol] + 1,2-dihexadecanoyl-sn-glycerol 3-phosphate [periplasm]. Phosphatidate transport via ABC system (n-C16:0, periplasm), encoded by WP_075023183.1 or WP_075024157.1.
- ATP [cytosol] + H2O [cytosol] + 1,2-dihexadec-9-enoyl-sn-glycerol 3-phosphate [cytosol] => ADP [cytosol] + H+ [cytosol] + Phosphate [cytosol] + 1,2-dihexadec-9-enoyl-sn-glycerol 3-phosphate [periplasm]. Phosphatidate transport via ABC system (n-C16:1, periplasm), encoded by WP_075023183.1 or WP_075024157.1.
- ATP [cytosol] + H2O [cytosol] + 1,2-dioctadecanoyl-sn-glycerol 3-phosphate [cytosol] => ADP [cytosol] + H+ [cytosol] + Phosphate [cytosol] + 1,2-dioctadecanoyl-sn-glycerol 3-phosphate [periplasm]. Phosphatidate transport via ABC system (n-C18:0, periplasm), encoded by WP_075023183.1 or WP_075024157.1.
- ATP [cytosol] + H2O [cytosol] + 1,2-dioctadec-11-enoyl-sn-glycerol 3-phosphate [cytosol] => ADP [cytosol] + H+ [cytosol] + Phosphate [cytosol] + 1,2-dioctadec-11-enoyl-sn-glycerol 3-phosphate [periplasm]. Phosphatidate transport via ABC system (n-C18:1, periplasm), encoded by WP_075023183.1 or WP_075024157.1.
- Sodium [periplasm] + Phenylacetic acid [periplasm] <=> Sodium [cytosol] + Phenylacetic acid [cytosol]. Phenylacetic acid transport via sodium symport MSF, no gene assigned.
- ATP [cytosol] + H2O [cytosol] + Phosphatidylethanolamine (didodecanoyl, n-C12:0) [cytosol] => ADP [cytosol] + H+ [cytosol] + Phosphate [cytosol] + Phosphatidylethanolamine (didodecanoyl, n-C12:0) [periplasm]. Phosphatidylethanolamine transport via ABC system (n-C12:0, periplasm), encoded by WP_075019909.1 or WP_075023183.1 or WP_075024157.1.
- ATP [cytosol] + H2O [cytosol] + Phosphatidylethanolamine (ditetradecanoyl, n-C14:0) [cytosol] => ADP [cytosol] + H+ [cytosol] + Phosphate [cytosol] + Phosphatidylethanolamine (ditetradecanoyl, n-C14:0) [periplasm]. Phosphatidylethanolamine transport via ABC system (n-C14:0, periplasm), encoded by WP_075023183.1 or WP_075024157.1.
- ATP [cytosol] + H2O [cytosol] + Phosphatidylethanolamine (ditetradec-7-enoyl, n-C14:1) [cytosol] => ADP [cytosol] + H+ [cytosol] + Phosphate [cytosol] + Phosphatidylethanolamine (ditetradec-7-enoyl, n-C14:1) [periplasm]. Phosphatidylethanolamine transport via ABC system (n-C14:1, periplasm), encoded by WP_075023183.1 or WP_075024157.1.
- ATP [cytosol] + H2O [cytosol] + Phosphatidylethanolamine (dihexadecanoyl, n-C16:0) [cytosol] => ADP [cytosol] + H+ [cytosol] + Phosphate [cytosol] + Phosphatidylethanolamine (dihexadecanoyl, n-C16:0) [periplasm]. Phosphatidylethanolamine transport via ABC system (n-C16:0, periplasm), encoded by WP_075019909.1 or WP_075023183.1 or WP_075024157.1.
- ATP [cytosol] + H2O [cytosol] + Phosphatidylethanolamine (dioctadecanoyl, n-C18:0) [cytosol] => ADP [cytosol] + H+ [cytosol] + Phosphate [cytosol] + Phosphatidylethanolamine (dioctadecanoyl, n-C18:0) [periplasm]. Phosphatidylethanolamine transport via ABC system (n-C18:0, periplasm), encoded by WP_075019909.1 or WP_075023183.1 or WP_075024157.1.
- ATP [cytosol] + H2O [cytosol] + Phosphatidylglycerol (didodecanoyl, n-C12:0) [cytosol] => ADP [cytosol] + H+ [cytosol] + Phosphate [cytosol] + Phosphatidylglycerol (didodecanoyl, n-C12:0) [periplasm]. Phosphatidylglycerol transport via ABC system (n-C12:0, periplasm), encoded by WP_075023183.1 or WP_075024157.1.
- ATP [cytosol] + H2O [cytosol] + Phosphatidylglycerol (ditetradecanoyl, n-C14:0) [cytosol] => ADP [cytosol] + H+ [cytosol] + Phosphate [cytosol] + Phosphatidylglycerol (ditetradecanoyl, n-C14:0) [periplasm]. Phosphatidylglycerol transport via ABC system (n-C14:0, periplasm), encoded by WP_075023183.1 or WP_075024157.1.
- ATP [cytosol] + H2O [cytosol] + Phosphatidylglycerol (ditetradec-7-enoyl, n-C14:1) [cytosol] => ADP [cytosol] + H+ [cytosol] + Phosphate [cytosol] + Phosphatidylglycerol (ditetradec-7-enoyl, n-C14:1) [periplasm]. Phosphatidylglycerol transport via ABC system (n-C14:1, periplasm), encoded by WP_075023183.1 or WP_075024157.1.
- ATP [cytosol] + H2O [cytosol] + Phosphatidylglycerol (dihexadecanoyl, n-C16:0) [cytosol] => ADP [cytosol] + H+ [cytosol] + Phosphate [cytosol] + Phosphatidylglycerol (dihexadecanoyl, n-C16:0) [periplasm]. Phosphatidylglycerol transport via ABC system (n-C16:0, periplasm), encoded by WP_075023183.1 or WP_075024157.1.
- ATP [cytosol] + H2O [cytosol] + Phosphatidylglycerol (dihexadec-9-enoyl, n-C16:1) [cytosol] => ADP [cytosol] + H+ [cytosol] + Phosphate [cytosol] + Phosphatidylglycerol (dihexadec-9-enoyl, n-C16:1) [periplasm]. Phosphatidylglycerol transport via ABC system (n-C16:1, periplasm), encoded by WP_075023183.1 or WP_075024157.1.
- ATP [cytosol] + H2O [cytosol] + Phosphatidylglycerol (dioctadecanoyl, n-C18:0) [cytosol] => ADP [cytosol] + H+ [cytosol] + Phosphate [cytosol] + Phosphatidylglycerol (dioctadecanoyl, n-C18:0) [periplasm]. Phosphatidylglycerol transport via ABC system (n-C18:0, periplasm), encoded by WP_075023183.1 or WP_075024157.1.
- ATP [cytosol] + H2O [cytosol] + Phosphatidylglycerol (dioctadec-11-enoyl, n-C18:1) [cytosol] => ADP [cytosol] + H+ [cytosol] + Phosphate [cytosol] + Phosphatidylglycerol (dioctadec-11-enoyl, n-C18:1) [periplasm]. Phosphatidylglycerol transport via ABC system (n-C18:1, periplasm), encoded by WP_075023183.1 or WP_075024157.1.
- ATP [cytosol] + H2O [cytosol] + Phosphatidylglycerophosphate (didodecanoyl, n-C12:0) [cytosol] => ADP [cytosol] + H+ [cytosol] + Phosphate [cytosol] + Phosphatidylglycerophosphate (didodecanoyl, n-C12:0) [periplasm]. Phosphatidylglycerophosphate transport via ABC system (n-C12:0, periplasm), encoded by WP_075019909.1 or WP_075023183.1 or WP_075024157.1.
- ATP [cytosol] + H2O [cytosol] + Phosphatidylglycerophosphate (ditetradecanoyl, n-C14:0) [cytosol] => ADP [cytosol] + H+ [cytosol] + Phosphate [cytosol] + Phosphatidylglycerophosphate (ditetradecanoyl, n-C14:0) [periplasm]. Phosphatidylglycerophosphate transport via ABC system (n-C14:0, periplasm), encoded by WP_075023183.1 or WP_075024157.1.
- ATP [cytosol] + H2O [cytosol] + Phosphatidylglycerophosphate (dihexadecanoyl, n-C16:0) [cytosol] => ADP [cytosol] + H+ [cytosol] + Phosphate [cytosol] + Phosphatidylglycerophosphate (dihexadecanoyl, n-C16:0) [periplasm]. Phosphatidylglycerophosphate transport via ABC system (n-C16:0, periplasm), encoded by WP_075019909.1 or WP_075023183.1 or WP_075024157.1.
- ATP [cytosol] + H2O [cytosol] + Phosphatidylglycerophosphate (dihexadec-9-enoyl, n-C16:1) [cytosol] => ADP [cytosol] + H+ [cytosol] + Phosphate [cytosol] + Phosphatidylglycerophosphate (dihexadec-9-enoyl, n-C16:1) [periplasm]. Phosphatidylglycerophosphate transport via ABC system (n-C16:1, periplasm), encoded by WP_075019909.1 or WP_075023183.1 or WP_075024157.1.
- ATP [cytosol] + H2O [cytosol] + Phosphatidylglycerophosphate (dioctadec-11-enoyl, n-C18:1) [cytosol] => ADP [cytosol] + H+ [cytosol] + Phosphate [cytosol] + Phosphatidylglycerophosphate (dioctadec-11-enoyl, n-C18:1) [periplasm]. Phosphatidylglycerophosphate transport via ABC system (n-C18:1, periplasm), encoded by WP_075019909.1 or WP_075023183.1 or WP_075024157.1.
- ATP [cytosol] + H2O [cytosol] + Protoheme [cytosol] => ADP [cytosol] + H+ [cytosol] + Phosphate [cytosol] + Protoheme [periplasm]. Protoheme transport via ABC system (periplasm) (EC 3.6.3.41), no gene assigned.
- H2O [cytosol] + Diphosphate [cytosol] => 2 Phosphate [cytosol] + H+ [periplasm]. Inorganic diphosphatase (one proton translocation) (periplasm) (EC 3.6.1.1), encoded by WP_083598430.1.
- H+ [periplasm] + Propionate (n-C3:0) [periplasm] => H+ [cytosol] + Propionate (n-C3:0) [cytosol]. H+/Propionate symporter (periplasm), encoded by K8Z49_RS25215 [WP_021595838_1] or WP_075020134.1.
- Sodium [periplasm] + Propionate (n-C3:0) [periplasm] => Sodium [cytosol] + Propionate (n-C3:0) [cytosol]. Na+/Propionate symporter (periplasm), encoded by K8Z49_RS25215 [WP_021595838_1] or WP_075020134.1.
- ATP [cytosol] + H2O [cytosol] + L-Prolinylglycine [periplasm] => ADP [cytosol] + H+ [cytosol] + Phosphate [cytosol] + L-Prolinylglycine [cytosol]. L-Prolinylglycine (Pro-Gly) transport via ABC system (periplasm), encoded by (K8Z49_RS02310 [WP_021598378_1] and K8Z49_RS18320 [WP_021599313_1] and WP_024934966.1 and WP_075021743.1 and WP_075024447.1) or (K8Z49_RS02310 [WP_021598378_1] and K8Z49_RS18320 [WP_021599313_1] and WP_075021743.1 and WP_075024447.1 and WP_083598577.1).
- H+ [periplasm] + L-Proline [periplasm] <=> H+ [cytosol] + L-Proline [cytosol]. L-proline reversible transport via proton symport (periplasm), encoded by K8Z49_RS39285 [WP_021593665_1].
- ATP [cytosol] + H2O [cytosol] + Putrescine [periplasm] => ADP [cytosol] + H+ [cytosol] + Phosphate [cytosol] + Putrescine [cytosol]. Putrescine transport via ABC system (periplasm) (EC 3.6.3.31), encoded by WP_075021182.1 or (K8Z49_RS48620 [WP_021593886_1] and K8Z49_RS43130 [WP_075019642_1] and WP_075021183.1 and WP_083597862.1) or (K8Z49_RS45315 [WP_021597602_1] and K8Z49_RS45310 [WP_021597603_1] and WP_024936753.1 and WP_075019820.1) or (K8Z49_RS45315 [WP_021597602_1] and K8Z49_RS39320 [WP_024935431_1] and WP_024936753.1 and WP_075019820.1) or (K8Z49_RS43130 [WP_075019642_1] and WP_075019644.1 and WP_075019645.1 and WP_083597639.1).
- H+ [periplasm] + Putrescine [periplasm] => H+ [cytosol] + Putrescine [cytosol]. Putrescine transport in via proton symport, encoded by WP_075020331.1.
- P-methyltoluene [periplasm] <=> P-methyltoluene [cytosol]. P XYLtpp, no gene assigned.
- Sodium [periplasm] + Pyruvate [periplasm] => Sodium [cytosol] + Pyruvate [cytosol]. Pyruvate transport via sodium symport, encoded by K8Z49_RS25215 [WP_021595838_1] or WP_075020134.1.
- ATP [cytosol] + H2O [cytosol] + D-Ribose [periplasm] => ADP [cytosol] + H+ [cytosol] + Phosphate [cytosol] + D-Ribose [cytosol]. D-ribose transport via ABC system (periplasm) (EC 3.6.3.17), encoded by K8Z49_RS10730 [WP_024935545_1] or (K8Z49_RS12625 [WP_021593105_1] and WP_021593106.1 and K8Z49_RS12615 [WP_021593107_1]) or (K8Z49_RS12625 [WP_021593105_1] and WP_021593106.1 and K8Z49_RS12615 [WP_021593107_1] and K8Z49_RS12610 [WP_083597391_1]) or (K8Z49_RS12625 [WP_021593105_1] and K8Z49_RS12615 [WP_021593107_1] and K8Z49_RS43595 [WP_021595250_1] and K8Z49_RS12610 [WP_083597391_1]).
- ATP [cytosol] + H2O [cytosol] + Salmochelin-S4 [cytosol] => ADP [cytosol] + H+ [cytosol] + Phosphate [cytosol] + Salmochelin-S4 [periplasm]. Salmochelin S4 transport via ABC system periplasm, encoded by WP_075019909.1.
- Phosphoenolpyruvate [cytosol] + Salicin [periplasm] => Pyruvate [cytosol] + Salicin 6-phosphate [cytosol]. Salicin transport via PEPPyr  periplasm, no gene assigned.
- H+ [periplasm] + Shikimate [periplasm] => H+ [cytosol] + Shikimate [cytosol]. Shikimate transport in via proton symport (periplasm), encoded by K8Z49_RS00755 [WP_021591544_1] or K8Z49_RS43360 [WP_075019666_1].
- ATP [cytosol] + H2O [cytosol] + Sulfoacetate [periplasm] => ADP [cytosol] + H+ [cytosol] + Phosphate [cytosol] + Sulfoacetate [cytosol]. Sulfoacetate transport via ABC system (periplasm), encoded by (K8Z49_RS18830 [WP_021592433_1] and K8Z49_RS16570 [WP_021594146_1] and WP_033330532.1) or (WP_024935420.1 and WP_075024792.1 and WP_083598539.1) or (K8Z49_RS12370 [WP_075020355_1] and WP_075024792.1 and WP_083598488.1) or (K8Z49_RS12370 [WP_075020355_1] and WP_075024792.1 and WP_083598539.1).
- Trans 4 Hydroxycinnamate [periplasm] <=> Trans 4 Hydroxycinnamate [cytosol]. T4HCINNM transport via diffusion  periplasm, no gene assigned.
- D-tartrate [periplasm] <=> D-tartrate [cytosol]. D Tartrate facilitated transport periplasm, no gene assigned.
- ATP [cytosol] + H2O [cytosol] + Taurine [periplasm] => ADP [cytosol] + H+ [cytosol] + Phosphate [cytosol] + Taurine [cytosol]. Taurine transport via ABC system (periplasm) (EC 3.6.3.36), encoded by (WP_021591872.1 and K8Z49_RS16565 [WP_021594147_1] and WP_033330532.1) or (K8Z49_RS18830 [WP_021592433_1] and K8Z49_RS16570 [WP_021594146_1] and WP_033330532.1) or (K8Z49_RS16565 [WP_021594147_1] and K8Z49_RS12370 [WP_075020355_1] and WP_075024785.1) or (K8Z49_RS08245 [WP_021595095_1] and WP_075024792.1 and WP_083598539.1).
- Toluene [periplasm] <=> Toluene [cytosol]. Toluene transport via diffusion, no gene assigned.
- H+ [periplasm] + L-Tyrosine [periplasm] <=> H+ [cytosol] + L-Tyrosine [cytosol]. L-tyrosine reversible transport via proton symport (periplasm), encoded by WP_081842140.1.
- H+ [periplasm] + Uracil [periplasm] => H+ [cytosol] + Uracil [cytosol]. Uracil transport in via proton symport (periplasm), encoded by WP_075019863.1.
- Urea [periplasm] <=> Urea [cytosol]. Urea transport via facilitate diffusion (periplasm), encoded by K8Z49_RS01595 [WP_021595882_1].
- H+ [periplasm] + Uridine [periplasm] <=> H+ [cytosol] + Uridine [cytosol]. Uridine transport in via proton symport (periplasm), no gene assigned.
- ATP [cytosol] + H2O [cytosol] + L-Valine [periplasm] => ADP [cytosol] + H+ [cytosol] + Phosphate [cytosol] + L-Valine [cytosol]. L-valine transport via ABC system (periplasm), encoded by (K8Z49_RS12030 [WP_021594826_1] and K8Z49_RS46555 [WP_052357949_1] and WP_075019925.1 and WP_081842493.1 and K8Z49_RS03295 [WP_083597741_1]) or (K8Z49_RS04500 [WP_021596799_1] and K8Z49_RS46555 [WP_052357949_1] and WP_075019924.1 and WP_075019925.1 and WP_075021795.1) or (K8Z49_RS46545 [WP_021597334_1] and K8Z49_RS46555 [WP_052357949_1] and WP_075021794.1 and WP_075021795.1 and WP_083597764.1) or (K8Z49_RS46545 [WP_021597334_1] and WP_075019924.1 and WP_075021795.1 and WP_075022301.1 and K8Z49_RS25730 [WP_075024518_1]).
- ATP [cytosol] + H2O [cytosol] + D-Xylose [periplasm] => ADP [cytosol] + H+ [cytosol] + Phosphate [cytosol] + D-Xylose [cytosol]. D-xylose transport via ABC system (periplasm), encoded by (mmsA [WP_021592849_1] and K8Z49_RS43590 [WP_021595249_1] and mmsB [WP_021595514_1]) or (K8Z49_RS09420 [WP_021592851_1] and mmsB [WP_021595514_1] and mmsA [WP_021595515_1]).
- H+ [periplasm] + D-Xylose [periplasm] => H+ [cytosol] + D-Xylose [cytosol]. D-xylose transport in via proton symport (periplasm), encoded by K8Z49_RS12140 [WP_021596316_1].
- H+ [periplasm] + L-Xylulose [periplasm] => H+ [cytosol] + L-Xylulose [cytosol]. L-xylulose transport in via proton symport (periplasm), no gene assigned.
- L-Arabinose [periplasm] + H+ [periplasm] <=> L-Arabinose [cytosol] + H+ [cytosol]. L-arabinose transport via proton symport (periplasm), encoded by WP_075023605.1.
- L-Arabinose [cytosol] + H+ [periplasm] => H+ [cytosol] + L-Arabinose [periplasm]. L-arabinose transport via proton antiport (periplasm), encoded by WP_075020192.1.
- H+ [periplasm] + Arsenate [periplasm] <=> Arsenate [cytosol] + H+ [cytosol]. Arsenate reversible transport via symport (periplasm), encoded by K8Z49_RS22595 [WP_083597677_1].
- Arsenate [cytosol] + Sodium [periplasm] => Sodium [cytosol] + Arsenate [periplasm]. Arsenate transporter via sodium antiport (periplasm), encoded by WP_024934569.1.
- ATP [cytosol] + Calcium [cytosol] + H2O [cytosol] => ADP [cytosol] + H+ [cytosol] + Phosphate [cytosol] + Calcium [periplasm]. Calcium transport via ABC system (periplasm) (EC 3.6.3.8), no gene assigned.
- ATP [cytosol] + H2O [cytosol] + Calcium [periplasm] => ADP [cytosol] + Calcium [cytosol] + H+ [cytosol] + Phosphate [cytosol]. Calcium transport via ABC system (periplasm) (EC 3.6.3.8), encoded by WP_083598392.1.
- ATP [cytosol] + H2O [cytosol] + L-Cysteine [periplasm] => ADP [cytosol] + L-Cysteine [cytosol] + H+ [cytosol] + Phosphate [cytosol]. L-cysteine uptake via ABC system (periplasm) (EC 3.6.3.21), encoded by K8Z49_RS41360 [WP_021596832_1] and WP_021599043.1 and K8Z49_RS02425 [WP_033332065_1].
- L-Cysteine [cytosol] => L-Cysteine [periplasm]. L-cysteine export via facilitated transport, encoded by WP_075021030.1 or WP_075023980.1.
- H+ [periplasm] + D Arabinose [periplasm] => H+ [cytosol] + D Arabinose [cytosol]. D-arabinose transport via proton symport (periplasm), encoded by WP_075023605.1.
- H+ [periplasm] + D Arabinose [cytosol] => H+ [cytosol] + D Arabinose [periplasm]. D-arabinose transport via proton antiport (periplasm), encoded by K8Z49_RS03975 [WP_021598356_1] or WP_075020192.1.
- ATP [cytosol] + Reduced glutathione [cytosol] + H2O [cytosol] => ADP [cytosol] + H+ [cytosol] + Phosphate [cytosol] + Reduced glutathione [periplasm]. Glutathione export via ABC system (cytoplasm to periplasm), encoded by WP_075023930.1.
- ATP [cytosol] + H2O [cytosol] + Reduced glutathione [periplasm] => ADP [cytosol] + Reduced glutathione [cytosol] + H+ [cytosol] + Phosphate [cytosol]. Reduced glutathione via ABC system (periplasm), encoded by (K8Z49_RS18315 [WP_021599312_1] and WP_024935282.1 and WP_075022454.1 and K8Z49_RS18330 [WP_083598088_1]) or (K8Z49_RS18315 [WP_021599312_1] and WP_075022454.1 and WP_083597790.1 and K8Z49_RS18330 [WP_083598088_1]) or (WP_024935282.1 and WP_075019716.1 and WP_075022454.1 and K8Z49_RS18330 [WP_083598088_1]) or (WP_075019716.1 and WP_075022454.1 and WP_083597801.1 and K8Z49_RS18330 [WP_083598088_1]).
- ATP [cytosol] + H2O [cytosol] + L-Lysine [periplasm] => ADP [cytosol] + H+ [cytosol] + L-Lysine [cytosol] + Phosphate [cytosol]. L-lysine transport via ABC system (periplasm) (EC 3.6.3.21), encoded by K8Z49_RS02420 [WP_021595024_1] and WP_081842651.1.
- L-Lysine [cytosol] + H+ [periplasm] => H+ [cytosol] + L-Lysine [periplasm]. L-lysine transport out via proton antiport (cytoplasm to periplasm), encoded by WP_021598423.1.
- H+ [periplasm] + Melibiose [periplasm] => H+ [cytosol] + Melibiose [cytosol]. Melibiose transport in via symport (periplasm), encoded by K8Z49_RS12140 [WP_021596316_1].
- Melibiose [cytosol] + H+ [periplasm] => H+ [cytosol] + Melibiose [periplasm]. Melibiose transport in via antiport (periplasm), encoded by WP_075020192.1.
- ATP [cytosol] + H2O [cytosol] + Spermidine [periplasm] => ADP [cytosol] + H+ [cytosol] + Phosphate [cytosol] + Spermidine [cytosol]. Spermidine transport via ABC system (periplasm) (EC 3.6.3.31), encoded by (K8Z49_RS48620 [WP_021593886_1] and K8Z49_RS43130 [WP_075019642_1] and WP_075021183.1 and WP_083597862.1) or (K8Z49_RS45315 [WP_021597602_1] and K8Z49_RS45310 [WP_021597603_1] and WP_024936753.1 and WP_075019820.1) or (K8Z49_RS45315 [WP_021597602_1] and K8Z49_RS39320 [WP_024935431_1] and WP_024936753.1 and WP_075019820.1) or (K8Z49_RS43130 [WP_075019642_1] and WP_075019644.1 and WP_075019645.1 and WP_083597639.1).
- Spermidine [cytosol] + H+ [periplasm] => H+ [cytosol] + Spermidine [periplasm]. Spermidine transport out via proton antiport (periplasm), encoded by K8Z49_RS27100 [WP_021595488_1] and WP_075021719.1.
- ATP [cytosol] + H2O [cytosol] + L-Threonine [periplasm] => ADP [cytosol] + H+ [cytosol] + Phosphate [cytosol] + L-Threonine [cytosol]. L-threonine transport via ABC system (periplasm), encoded by (K8Z49_RS04500 [WP_021596799_1] and K8Z49_RS46555 [WP_052357949_1] and WP_075019924.1 and WP_075019925.1 and WP_075021795.1) or (K8Z49_RS46545 [WP_021597334_1] and K8Z49_RS46555 [WP_052357949_1] and WP_075021794.1 and WP_075021795.1 and WP_083597764.1).
- L-Threonine [cytosol] + H+ [periplasm] => H+ [cytosol] + L-Threonine [periplasm]. L-threonine efflux transport via proton antiport (periplasm), encoded by WP_083598290.1 or WP_083598420.1.